Fatty acid biosynthesis in Thermoclostridium stercorarium subsp. stercorarium DSM 8532

Class: Lipid metabolism. Proteins placed by automatic annotation (unreviewed entries).

Member: beta-ketoacyl-[acyl-carrier-protein] synthase III (EC 2.3.1.180); branched-chain beta-ketoacyl-[acyl-carrier-protein] synthase (EC 2.3.1.300). Genes: fabH (Cst_c11530, L7VNC3)
  malonyl-[ACP] + acetyl-CoA + H(+) = 3-oxobutanoyl-[ACP] + CO2 + CoA [RHEA:12080]
  2-methylpropanoyl-CoA + malonyl-[ACP] + H(+) = 4-methyl-3-oxopentanoyl-[ACP] + CO2 + CoA [RHEA:42268]
  3-methylbutanoyl-CoA + malonyl-[ACP] + H(+) = 5-methyl-3-oxohexanoyl-[ACP] + CO2 + CoA [RHEA:42272]
  (2S)-2-methylbutanoyl-CoA + malonyl-[ACP] + H(+) = (4S)-4-methyl-3-oxohexanoyl-[ACP] + CO2 + CoA [RHEA:42276]
Member: 3-oxoacyl-[acyl-carrier-protein] reductase (EC 1.1.1.100). Genes: fabG2 (Cst_c11550, L7VNZ4)
  a (3R)-hydroxyacyl-[ACP] + NADP(+) = a 3-oxoacyl-[ACP] + NADPH + H(+) [RHEA:17397]
Member: beta-ketoacyl-[acyl-carrier-protein] synthase I (EC 2.3.1.41); beta-ketoacyl-[acyl-carrier-protein] synthase II (EC 2.3.1.179). Genes: fabF (Cst_c11570, L7VRH8)
  a fatty acyl-[ACP] + malonyl-[ACP] + H(+) = a 3-oxoacyl-[ACP] + holo-[ACP] + CO2 [RHEA:22836]
  (9Z)-hexadecenoyl-[ACP] + malonyl-[ACP] + H(+) = 3-oxo-(11Z)-octadecenoyl-[ACP] + holo-[ACP] + CO2 [RHEA:55040]
Other members. Genes: acpP (Cst_c11560, L7VN39)
